Proline degradation

Organism: Fragaria vesca
Source: Plant Reactome R-FVE-1119337; GO: L-proline catabolic process (GO:0006562)

Inferred computationally, by protein orthology, from the curated rice pathway; names of forms and residue numbers follow that pathway's proteins.

Part of: Amino acid catabolism

Steps in order:

Step 1. Proline dehydrogenase
FAD + L-Pro => FADH2 + 1PYR-5COOH
Takes place in: mitochondrial matrix
Catalyst: mrna03806.1-v1.0-hybrid, proline dehydrogenase activity (EC 1.5.5.2)
Where:
  L-Pro = L-proline zwitterion
  1PYR-5COOH = (S)-1-pyrroline-5-carboxylate
Next: step 2

Step 2. 1-pyrroline-5-carboxylate dehydrogenase
H2O + 1PYR-5COOH [mitochondrial matrix] + NAD+ [mitochondrial matrix] => NADH [mitochondrial matrix] + L-Glu [mitochondrial matrix]
Catalyst: Aldehyde dehydrogenase [mitochondrial matrix], L-glutamate gamma-semialdehyde dehydrogenase (NAD+) activity (EC 1.2.1.88)
Where:
  L-Glu = L-glutamate(1-)
  Aldehyde dehydrogenase = any of mrna12521.1-v1.0-hybrid, Homologues of Aldehyde dehydrogenase, mrna19708.1-v1.0-hybrid
  Homologues of Aldehyde dehydrogenase = any of mrna00664.1-v1.0-hybrid, mrna00662.1-v1.0-hybrid, mrna32166.1-v1.0-hybrid

Members (6): mrna00662.1-v1.0-hybrid, mrna00664.1-v1.0-hybrid, mrna03806.1-v1.0-hybrid, mrna12521.1-v1.0-hybrid, mrna19708.1-v1.0-hybrid, mrna32166.1-v1.0-hybrid